Organism: Daucus carota
Source: MapMan bin assignment (PLAZA 5.0)

Genes assigned to this bin (1):
- DCAR_017292

MapMan bin: Cytoskeleton organisation > actin and tubulin folding > post-CCT Tubulin folding pathway > tubulin folding cofactor (ARL2)
Identifier: 20.3.3.2
Parent bin: Cytoskeleton organisation > actin and tubulin folding > post-CCT Tubulin folding pathway
